Organism: Mesorhizobium hawassense. Proteins placed by automatic annotation (unreviewed entries).

Member: dTDP-4-dehydrorhamnose 3,5-epimerase (EC 5.1.3.13). Genes: rfbC (DPM33_03270, A0A330HX62)
  dTDP-4-dehydro-6-deoxy-alpha-D-glucose = dTDP-4-dehydro-beta-L-rhamnose [RHEA:16969]
Member: dTDP-4-dehydrorhamnose reductase (EC 1.1.1.133). Genes: rfbD (DPM33_03280, A0A330I0R9), DPM33_04315 (A0A330I3X0)
  dTDP-beta-L-rhamnose + NADP(+) = dTDP-4-dehydro-beta-L-rhamnose + NADPH + H(+) [RHEA:21796]

Pathway: dTDP-L-rhamnose biosynthesis (carbohydrate biosynthesis) in Mesorhizobium hawassense.
